Isoleucine, leucine, valine biosynthesis in Oceanobacillus iheyensis HTE831

Genome GCF_000011245.1 (Bacilli); 10 of 11 orthologous groups present.

- IlvA, Threonine deaminase (COG1171; EC 4.3.1.19): OB_RS13395 (WP_081427541.1, 322 aa)
  L-threonine = 2-oxobutanoate + NH4(+)
- IlvB, Acetolactate synthase large subunit (COG0028; EC 2.2.1.6): OB_RS11730 (WP_011066673.1, 556 aa), OB_RS13430 (WP_011067016.1, 573 aa), OB_RS16495 (WP_011067633.1, 586 aa), OB_RS17370 (WP_011067807.1, 573 aa)
  2 pyruvate + H(+) = (2S)-2-acetolactate + CO2
- IlvH, Acetolactate synthase small subunit (COG0440; EC 2.2.1.6): OB_RS13425 (WP_011067015.1, 174 aa)
  2 pyruvate + H(+) = (2S)-2-acetolactate + CO2
- IlvC, Ketol-acid reductoisomerase (COG0059; EC 1.1.1.86): OB_RS13420 (WP_011067014.1, 344 aa)
  (1) (2R)-2,3-dihydroxy-3-methylbutanoate + NADP(+) = (2S)-2-acetolactate + NADPH + H(+). (2) (2R,3R)-2,3-dihydroxy-3-methylpentanoate + NADP(+) = (S)-2-ethyl-2-hydroxy-3-oxobutanoate + NADPH + H(+)
- IlvD, Dihydroxyacid dehydratase (COG0129; EC 4.2.1.9): OB_RS13435 (WP_011067017.1, 561 aa)
  (2R)-2,3-dihydroxy-3-methylbutanoate = 3-methyl-2-oxobutanoate + H2O
- LeuA, Isopropylmalate synthase (COG0119; EC 2.3.3.13): OB_RS07030 (WP_011065749.1, 300 aa), OB_RS13415 (WP_011067013.1, 515 aa), OB_RS16460 (WP_011067626.1, 318 aa)
  3-methyl-2-oxobutanoate + acetyl-CoA + H2O = (2S)-2-isopropylmalate + CoA + H(+)
- LeuC, 3-isopropylmalate dehydratase large subunit (COG0065; EC 4.2.1.33): OB_RS13405 (WP_011067011.1, 468 aa)
  (2R,3S)-3-isopropylmalate = (2S)-2-isopropylmalate
- LeuD, 3-isopropylmalate dehydratase small subunit (COG0066; EC 4.2.1.33): OB_RS13400 (WP_011067010.1, 192 aa)
  (2R,3S)-3-isopropylmalate = (2S)-2-isopropylmalate
- IlvE, Branched-chain amino acid aminotransferase (COG0115; EC 2.6.1.42): OB_RS03820 (WP_011065110.1, 585 aa), OB_RS05750 (WP_011065484.1, 288 aa), OB_RS13455 (WP_011067021.1, 364 aa)
  L-leucine + 2-oxoglutarate = 4-methyl-2-oxopentanoate + L-glutamate
- AspB, Alanine aminotransferase (COG0436; EC 2.6.1.2): OB_RS02320 (WP_011064826.1, 387 aa), OB_RS07255 (WP_011065797.1, 383 aa), OB_RS09065 (WP_011066159.1, 394 aa), OB_RS11735 (WP_011066674.1, 392 aa)
  L-alanine + 2-oxoglutarate = pyruvate + L-glutamate
Not found in this genome: TyrB (COG1448)
